MapMan bin: DNA damage response > homologous recombination repair (HR) > DNA resection MRE11-RAD50-NBS1 (MRN) complex
Species: Tripterygium wilfordii
Database: MapMan bin assignment (PLAZA 5.0)
Identifier: 14.3.3
Parent bin: DNA damage response > homologous recombination repair (HR)
Child terms with annotated genes: DNA damage response > homologous recombination repair (HR) > DNA resection MRE11-RAD50-NBS1 (MRN) complex > component RAD50 (1); DNA damage response > homologous recombination repair (HR) > DNA resection MRE11-RAD50-NBS1 (MRN) complex > component NBS1 (1)

DNA damage response > homologous recombination repair (HR) > DNA resection MRE11-RAD50-NBS1 (MRN) complex > component RAD50 (1):
TWI53G1845

DNA damage response > homologous recombination repair (HR) > DNA resection MRE11-RAD50-NBS1 (MRN) complex > component NBS1 (1):
TWI77G0885
